A KEGG organism pathway
Organism: Fusobacterium gonidiaformans (Prokaryotes > Bacteria > Fusobacteriota > Fusobacterium)
Derived from the reference map by orthology, which does not show that the pathway is active here.

Reaction sequence 1 (genes listed for only part of it)
1) Phosphoenolpyruvate + D-Erythrose 4-phosphate => 2-Dehydro-3-deoxy-D-arabino-heptonate 7-phosphate. Phosphoenolpyruvate + D-Erythrose 4-phosphate + H2O <=> 2-Dehydro-3-deoxy-D-arabino-heptonate 7-phosphate + Orthophosphate (R01826, EC 2.5.1.54). Catalysed by 3-deoxy-7-phosphoheptulonate synthase: aroF (C4N16_01330).
2) 2-Dehydro-3-deoxy-D-arabino-heptonate 7-phosphate => 3-Dehydroquinate. Reaction R03083. No gene is listed for this step.
3) 3-Dehydroquinate <=> 3-Dehydroshikimate. 3-Dehydroquinate <=> 3-Dehydroshikimate + H2O (R03084, EC 4.2.1.10). Catalysed by 3-dehydroquinate dehydratase II: aroQ (C4N16_05370).
4) 3-Dehydroshikimate <=> Shikimate. Reaction R02413. No gene is listed for this step.
5) Shikimate => Shikimate 3-phosphate. ATP + Shikimate <=> ADP + Shikimate 3-phosphate (R02412, EC 2.7.1.71). Catalysed by shikimate kinase: C4N16_04875.
6) Shikimate 3-phosphate <=> 5-O-(1-Carboxyvinyl)-3-phosphoshikimate. Phosphoenolpyruvate + Shikimate 3-phosphate <=> Orthophosphate + 5-O-(1-Carboxyvinyl)-3-phosphoshikimate (R03460, EC 2.5.1.19). Catalysed by 3-phosphoshikimate 1-carboxyvinyltransferase: aroA (C4N16_05390).
7) 5-O-(1-Carboxyvinyl)-3-phosphoshikimate => Chorismate. 5-O-(1-Carboxyvinyl)-3-phosphoshikimate <=> Chorismate + Orthophosphate (R01714, EC 4.2.3.5). Catalysed by chorismate synthase: C4N16_05385.

Further reactions
- Chorismate <=> Prephenate (R01715, EC 5.4.99.5). Catalysed by chorismate mutase: C4N16_08275.
- Phenylpyruvate <=> L-Phenylalanine. L-Phenylalanine + 2-Oxoglutarate <=> Phenylpyruvate + L-Glutamate (R00694, EC 2.6.1.1). Catalysed by aspartate aminotransferase: C4N16_04675.
- 3-(4-Hydroxyphenyl)pyruvate <=> L-Tyrosine. L-Tyrosine + 2-Oxoglutarate <=> 3-(4-Hydroxyphenyl)pyruvate + L-Glutamate (R00734, EC 2.6.1.1). Catalysed by aspartate aminotransferase: C4N16_04675.

The pathway described above: Phenylalanine, tyrosine and tryptophan biosynthesis - Fusobacterium gonidiaformans
KEGG pathway fgo00400
Class: Metabolism > Amino acid metabolism
